maker-scaffold05644-snap-gene-0.15 targets
Castanea mollissima, PlantRegMap

Genes with the motif in their promoter (1151):
g7124, g65746, g46925, g62135, g46833, maker-scaffold00423-snap-gene-0.32, g29980, g43815, maker-scaffold09920-augustus-gene-0.8, augustus_masked-scaffold04809-abinit-gene-0.4, g2287, g15932, maker-scaffold18376-snap-gene-0.4, g24712, g22747, g22113, g20561, g77683, maker-scaffold04249-augustus-gene-0.23, g37207, maker-scaffold35420-snap-gene-0.1, g10160, augustus_masked-scaffold01916-abinit-gene-0.2, g24988, g52497,
g25840, g6551, maker-scaffold00530-augustus-gene-0.31, g40858, augustus_masked-scaffold02071-abinit-gene-0.0, maker-scaffold00798-augustus-gene-0.49, g5430, g67218, g16916, g22435, g74024, g56027, g55772, g26434, maker-scaffold00327-snap-gene-0.43, g68144, g22864, g61422, augustus_masked-scaffold00072-abinit-gene-0.3, g51526, augustus_masked-scaffold04111-abinit-gene-0.3, g34828, g63290, g1308, g47871,
g19923, g31774, g16667, g32523, maker-scaffold11131-snap-gene-0.10, maker-scaffold01444-augustus-gene-0.20, maker-scaffold14797-snap-gene-0.7, g7655, g55868, g25645, g1295, g1833, g56957, g47449, g40819, g77583, g61107, maker-scaffold01667-augustus-gene-0.33, g58631, g54256, g72548, g69275, maker-scaffold00797-augustus-gene-0.24, maker-scaffold01290-augustus-gene-0.19, maker-scaffold01106-augustus-gene-0.43,
maker-scaffold12490-snap-gene-0.3, maker-scaffold00010-snap-gene-2.54, g37663, maker-scaffold12303-snap-gene-0.7, g66091, g6177, maker-scaffold02868-snap-gene-0.20, maker-scaffold13731-augustus-gene-0.3, augustus_masked-scaffold01991-abinit-gene-0.2, g13748, g56751, maker-scaffold08811-augustus-gene-0.6, snap_masked-scaffold04712-abinit-gene-0.11, g15155, g62327, g39476, g66050, g3496, g44544, snap_masked-scaffold17172-abinit-gene-0.7, g7613, g7536, g23673, maker-scaffold00213-snap-gene-1.25, g22575,
g25898, maker-scaffold02658-augustus-gene-0.21, snap_masked-scaffold07390-abinit-gene-0.3, g16855, g17502, g26134, augustus_masked-scaffold06696-abinit-gene-0.3, g66094, g49257, g62380, g5620, g42214, g35183, g35057, g22434, augustus_masked-scaffold35687-abinit-gene-0.0, g3833, g33169, snap_masked-scaffold19718-abinit-gene-0.3, maker-scaffold00825-augustus-gene-0.42, g31826, g37069, g47943, maker-scaffold12150-snap-gene-0.9, g6603,
g17777, g60792, snap_masked-scaffold39435-abinit-gene-0.2, g25223, g34573, g5474, maker-scaffold00417-augustus-gene-0.26, g27101, g65588, g43594, g351, maker-scaffold03055-augustus-gene-0.21, maker-scaffold01092-snap-gene-0.46, g5107, g17764, g47695, g61453, g34192, g44735, maker-scaffold07949-snap-gene-0.12, maker-scaffold07511-augustus-gene-0.7, maker-scaffold03375-augustus-gene-0.14, g61778, g13885, g28702,
snap_masked-scaffold04309-abinit-gene-0.9, g32354, g44796, g12043, g59684, g3664, g74, maker-scaffold00102-snap-gene-0.16, maker-scaffold09361-snap-gene-0.6, maker-scaffold00144-augustus-gene-1.23, g53374, g32775, g46056, g53136, maker-scaffold18485-snap-gene-0.2, maker-scaffold08300-augustus-gene-0.9, g17456, g17683, g71056, g61506, g13522, g1024, g77698, g54016, g17124,
augustus_masked-scaffold00151-abinit-gene-1.4, augustus_masked-scaffold00451-abinit-gene-1.1, g30985, maker-scaffold12560-augustus-gene-0.4, maker-scaffold07721-augustus-gene-0.10, g41169, g73973, g17616, g27123, g1056, g41759, g43533, g42779, g66650, maker-scaffold03777-augustus-gene-0.24, augustus_masked-scaffold01561-abinit-gene-0.5, g21549, g17567, maker-scaffold06614-snap-gene-0.17, g49078, augustus_masked-scaffold04313-abinit-gene-0.3, g59982, g6089, g14905, g22880,
augustus_masked-scaffold01008-abinit-gene-0.0, augustus_masked-scaffold05012-abinit-gene-0.0, maker-scaffold01292-augustus-gene-0.28, g54305, maker-scaffold12676-snap-gene-0.12, maker-scaffold03418-snap-gene-0.27, g68710, g11819, maker-scaffold39815-snap-gene-0.3, maker-scaffold00109-augustus-gene-1.24, g40811, augustus_masked-scaffold02418-abinit-gene-0.6, g29078, g56690, g73244, g23675, g17094, g44546, g10843, augustus_masked-scaffold07082-abinit-gene-0.0, g37536, augustus_masked-scaffold04914-abinit-gene-0.6, g74665, g6851, maker-scaffold01422-augustus-gene-0.24,
g41233, maker-scaffold07528-augustus-gene-0.20, g66965, g28099, g12238, g41185, g53345, g15119, g24736, maker-scaffold15045-augustus-gene-0.2, g61570, g58438, g75249, g16967, g27108, g37372, snap_masked-scaffold00970-abinit-gene-0.19, g73974, g68576, g14281, g59395, maker-scaffold08815-augustus-gene-0.4, g42811, g12360, augustus_masked-scaffold02163-abinit-gene-0.3,
snap_masked-scaffold04128-abinit-gene-0.9, snap_masked-scaffold03450-abinit-gene-0.11, g58373, g42649, g77926, maker-scaffold00060-snap-gene-1.69, g51666, maker-scaffold02939-snap-gene-0.18, g72074, g51788, maker-scaffold02425-snap-gene-0.24, g54011, g19134, g69561, g6853, maker-scaffold00366-snap-gene-1.8, maker-scaffold06849-snap-gene-0.12, g34256, g60499, maker-scaffold02198-snap-gene-0.31, g44421, g45866, g12090, g29249, g4075,
g9853, g895, g63799, g33245, g46670, g53047, g27062, maker-scaffold18614-snap-gene-0.4, g2108, maker-scaffold01978-snap-gene-0.27, g25591, maker-scaffold12058-snap-gene-0.9, g62208, g36705, maker-scaffold00293-snap-gene-0.41, g29906, maker-scaffold11139-snap-gene-0.7, g20373, g25103, maker-scaffold18125-snap-gene-0.2, g3809, snap_masked-scaffold07658-abinit-gene-0.9, g35427, augustus_masked-scaffold02406-abinit-gene-0.9, g35123,
g19832, augustus_masked-scaffold05271-abinit-gene-0.2, maker-scaffold03739-snap-gene-0.12, g34743, g20197, g36571, g42426, g10765, maker-scaffold31514-augustus-gene-0.3, g21338, g9233, g7636, maker-scaffold06399-snap-gene-0.18, snap_masked-scaffold01418-abinit-gene-0.20, g58698, g17771, g12467, maker-scaffold04345-augustus-gene-0.10, g37331, g23167, g18962, g11832, g20477, g35946, maker-scaffold06355-snap-gene-0.14,
augustus_masked-scaffold11831-abinit-gene-0.4, g17457, g47514, g64441, maker-scaffold01410-augustus-gene-0.37, maker-scaffold02077-augustus-gene-0.42, g8276, g68794, augustus_masked-scaffold03093-abinit-gene-0.2, g7656, maker-scaffold02946-snap-gene-0.18, g65081, g7369, g46776, snap_masked-scaffold11835-abinit-gene-0.1, g57618, g15088, g46093, maker-scaffold00557-snap-gene-1.15, augustus_masked-scaffold11138-abinit-gene-0.4, g36448, augustus_masked-scaffold11398-abinit-gene-0.0, g42362, g25454, maker-scaffold11408-snap-gene-0.4,
g25129, g28871, g63179, augustus_masked-scaffold01149-abinit-gene-0.11, g14130, g59727, maker-scaffold04064-augustus-gene-0.22, g33145, g10918, g45859, g34518, g34737, g58922, g32426, augustus_masked-scaffold22749-abinit-gene-0.1, augustus_masked-scaffold03672-abinit-gene-0.7, g52958, g3784, g41383, maker-scaffold01197-snap-gene-0.46, maker-scaffold00639-augustus-gene-0.48, g64498, g21256, g31898, g72094,
g9227, g19502, augustus_masked-scaffold20957-abinit-gene-0.0, g40941, g32604, g47979, maker-scaffold01893-snap-gene-0.37, g51533, g75103, g8275, augustus_masked-scaffold09474-abinit-gene-0.0, g23377, augustus_masked-scaffold02445-abinit-gene-0.1, g3188, g8589, g56923, maker-scaffold00915-augustus-gene-0.27, g67130, g35569, g67050, augustus_masked-scaffold01070-abinit-gene-0.2, g44102, g62419, g4430, g42874,
maker-scaffold02851-augustus-gene-0.23, g41496, maker-scaffold07042-snap-gene-0.14, g26069, g33842, g16345, g32000, maker-scaffold07315-augustus-gene-0.6, g28125, maker-scaffold02792-snap-gene-0.20, maker-scaffold12079-snap-gene-0.14, maker-scaffold00878-snap-gene-0.38, maker-scaffold07442-augustus-gene-0.15, maker-scaffold00683-snap-gene-0.43, augustus_masked-scaffold36266-abinit-gene-0.1, g15822, g17772, g15873, g56268, g18178, g76855, g18663, g27996, g68004, g44198,
g74487, g57379, augustus_masked-scaffold02139-abinit-gene-0.7, g74429, augustus_masked-scaffold01573-abinit-gene-0.13, g40815, g53430, g12834, g4775, g5653, g14855, g39599, augustus_masked-scaffold16526-abinit-gene-0.0, g25131, augustus_masked-scaffold04775-abinit-gene-0.2, g51799, maker-scaffold02629-snap-gene-0.17, g50320, g18089, g18048, augustus_masked-scaffold00674-abinit-gene-0.3, g39245, maker-scaffold02823-augustus-gene-0.28, g69642, maker-scaffold07757-augustus-gene-0.9,
g30728, maker-scaffold08220-augustus-gene-0.4, g9310, g20680, snap_masked-scaffold04563-abinit-gene-0.4, g72109, g19616, g44149, snap_masked-scaffold24564-abinit-gene-0.1, maker-scaffold03921-augustus-gene-0.19, g40799, g41003, g77150, snap_masked-scaffold00009-abinit-gene-2.44, maker-scaffold24313-snap-gene-0.5, g55069, g65356, augustus_masked-scaffold03334-abinit-gene-0.8, augustus_masked-scaffold02552-abinit-gene-0.0, g15781, g65063, g48843, g41518, maker-scaffold04837-snap-gene-0.23, maker-scaffold11132-augustus-gene-0.11,
g48522, g77446, augustus_masked-scaffold06226-abinit-gene-0.3, g71345, maker-scaffold00739-augustus-gene-0.46, g44019, g35668, g5918, g10740, maker-scaffold02402-snap-gene-0.21, g79622, g64325, augustus_masked-scaffold00740-abinit-gene-0.1, maker-scaffold11605-snap-gene-0.13, g41803, g39139, maker-scaffold01436-snap-gene-0.33, g1953, g34441, g50018, g66084, g19026, g14309, g57636, g2355,
maker-scaffold09490-augustus-gene-0.10, g75444, augustus_masked-scaffold10037-abinit-gene-0.0, g76363, g5270, augustus_masked-scaffold09552-abinit-gene-0.4, maker-scaffold01331-snap-gene-0.31, g51553, g71136, g56585, g21906, g66607, g72570, g31316, augustus_masked-scaffold00114-abinit-gene-0.13, augustus_masked-scaffold00456-abinit-gene-0.1, g36693, maker-scaffold00560-snap-gene-0.40, g61605, augustus_masked-scaffold05981-abinit-gene-0.3, maker-scaffold05822-snap-gene-0.9, augustus_masked-scaffold00813-abinit-gene-0.6, maker-scaffold01532-augustus-gene-0.22, g62416, g38359,
g44683, g3095, snap_masked-scaffold02945-abinit-gene-0.13, g60479, maker-scaffold01417-snap-gene-0.31, g50174, g56291, g29028, g47606, maker-scaffold00653-snap-gene-0.49, augustus_masked-scaffold03302-abinit-gene-0.1, g10828, g57907, g51065, g7193, g18491, g63323, maker-scaffold01610-snap-gene-0.52, g21204, g10237, maker-scaffold29346-snap-gene-0.3, augustus_masked-scaffold12702-abinit-gene-0.0, g26547, maker-scaffold12242-snap-gene-0.7, g52070,
g71415, g35044, g24170, g16827, g16503, augustus_masked-scaffold00150-abinit-gene-1.7, g34869, g25371, g49033, g35940, g61373, augustus_masked-scaffold05300-abinit-gene-0.3, maker-scaffold04222-augustus-gene-0.11, g40698, maker-scaffold17568-snap-gene-0.6, maker-scaffold08364-snap-gene-0.15, g27238, maker-scaffold00749-snap-gene-0.31, snap_masked-scaffold30598-abinit-gene-0.0, maker-scaffold02062-augustus-gene-0.29, maker-scaffold18072-snap-gene-0.3, augustus_masked-scaffold36435-abinit-gene-0.0, g58757, snap_masked-scaffold07837-abinit-gene-0.7, g47409,
snap_masked-scaffold01646-abinit-gene-0.25, maker-scaffold19998-augustus-gene-0.3, maker-scaffold08541-snap-gene-0.10, maker-scaffold01735-snap-gene-0.37, g34194, g57691, g46768, g6165, g28112, g39963, g52983, augustus_masked-scaffold10851-abinit-gene-0.3, g35366, maker-scaffold09386-augustus-gene-0.8, g41387, augustus_masked-scaffold02395-abinit-gene-0.1, snap_masked-scaffold00395-abinit-gene-1.13, g28321, g69032, g32207, g26805, maker-scaffold15698-snap-gene-0.0, g25499, g51041, g27763,
g31969, augustus_masked-scaffold06231-abinit-gene-0.2, g13823, g15040, maker-scaffold00426-snap-gene-0.40, g33769, g55499, g25214, maker-scaffold32783-augustus-gene-0.3, g79149, snap_masked-scaffold11361-abinit-gene-0.0, g10911, maker-scaffold01621-snap-gene-0.49, g80076, g22863, g65911, snap_masked-scaffold08328-abinit-gene-0.3, g3607, g44718, maker-scaffold29617-augustus-gene-0.3, augustus_masked-scaffold04674-abinit-gene-0.5, g15586, g34738, g58765, g67012,
g46270, g21770, g10915, augustus_masked-scaffold04731-abinit-gene-0.8, maker-scaffold00408-snap-gene-0.37, augustus_masked-scaffold24684-abinit-gene-0.0, maker-scaffold01164-augustus-gene-0.31, g32557, g63073, g51675, maker-scaffold34526-augustus-gene-0.4, g27220, maker-scaffold20079-augustus-gene-0.2, g54896, snap_masked-scaffold00258-abinit-gene-0.39, g19718, augustus_masked-scaffold00846-abinit-gene-0.7, g2990, maker-scaffold06836-snap-gene-0.14, maker-scaffold15768-augustus-gene-0.2, maker-scaffold00830-augustus-gene-0.42, g4070, g11525, g40865, g33424,
g19752, snap_masked-scaffold04584-abinit-gene-0.6, maker-scaffold04161-snap-gene-0.27, g63141, g59089, maker-scaffold01230-snap-gene-0.24, g54252, g61423, maker-scaffold05865-augustus-gene-0.9, g60983, maker-scaffold11012-augustus-gene-0.4, g10444, g53069, augustus_masked-scaffold12799-abinit-gene-0.2, maker-scaffold00370-snap-gene-0.44, g57944, maker-scaffold00341-augustus-gene-0.39, g52671, snap_masked-scaffold01827-abinit-gene-0.21, maker-scaffold00238-snap-gene-0.41, g50228, g18820, maker-scaffold03218-augustus-gene-0.21, maker-scaffold01241-snap-gene-0.40, g80055,
g66608, g45495, g1350, g76926, g30614, g56419, maker-scaffold05349-snap-gene-0.28, augustus_masked-scaffold04274-abinit-gene-0.7, g13672, maker-scaffold00093-augustus-gene-1.45, g7013, maker-scaffold02248-snap-gene-0.37, g38643, g11482, augustus_masked-scaffold14460-abinit-gene-0.0, g71221, maker-scaffold19255-augustus-gene-0.3, g1390, maker-scaffold31547-augustus-gene-0.0, snap_masked-scaffold04150-abinit-gene-0.11, g76835, g3618, maker-scaffold10996-snap-gene-0.6, g4229, g71757,
g29421, g36457, maker-scaffold01309-augustus-gene-0.31, g44230, g48596, g11879, g48313, augustus_masked-scaffold07162-abinit-gene-0.5, g35213, g28688, g19932, g2572, g73724, g54212, g48653, g1892, g55194, g20043, g53769, g67913, augustus_masked-scaffold02298-abinit-gene-0.8, maker-scaffold15778-augustus-gene-0.10, g43518, g3982, g1799,
g70568, maker-scaffold01693-augustus-gene-0.30, g79525, augustus_masked-scaffold02965-abinit-gene-0.4, g42394, g13490, g65586, g75052, maker-scaffold07612-augustus-gene-0.6, g59733, snap_masked-scaffold03479-abinit-gene-0.21, g74240, g21816, snap_masked-scaffold00222-abinit-gene-1.19, g26837, snap_masked-scaffold34579-abinit-gene-0.3, augustus_masked-scaffold03498-abinit-gene-0.11, g38878, g45360, maker-scaffold09632-snap-gene-0.8, g409, g14044, maker-scaffold20706-snap-gene-0.5, g15396, augustus_masked-scaffold05048-abinit-gene-0.0,
maker-scaffold05755-augustus-gene-0.17, maker-scaffold19308-snap-gene-0.7, g41885, g43413, g19172, snap_masked-scaffold01312-abinit-gene-0.21, g59226, g39082, g40950, maker-scaffold27102-snap-gene-0.4, augustus_masked-scaffold05793-abinit-gene-0.4, maker-scaffold02480-snap-gene-0.23, maker-scaffold01604-augustus-gene-0.31, maker-scaffold03091-augustus-gene-0.21, g72140, snap_masked-scaffold36972-abinit-gene-0.1, g54077, maker-scaffold00347-snap-gene-0.39, g75659, g26314, g22036, maker-scaffold13349-augustus-gene-0.6, g57178, snap_masked-scaffold04150-abinit-gene-0.9, maker-scaffold07166-augustus-gene-0.9,
g3710, g57566, g71279, g4260, g18779, g66772, maker-scaffold01378-snap-gene-0.29, maker-scaffold09914-snap-gene-0.6, g166, g23086, g35135, g75230, maker-scaffold01372-augustus-gene-0.33, g22779, augustus_masked-scaffold02045-abinit-gene-0.7, g73331, g30554, g7918, maker-scaffold26363-snap-gene-0.3, snap_masked-scaffold03649-abinit-gene-0.14, g5405, g79017, maker-scaffold02699-augustus-gene-0.15, snap_masked-scaffold01386-abinit-gene-0.32, g36886,
g27337, maker-scaffold14710-snap-gene-0.9, g20936, g33555, g35181, g76151, maker-scaffold11187-augustus-gene-0.12, g6828, g42667, g22257, g42015, g12722, maker-scaffold08382-augustus-gene-0.4, g30446, g53451, g15628, g33147, g11652, g16668, g68712, g49430, augustus_masked-scaffold02469-abinit-gene-0.7, g24669, g72556, g44752,
g39210, g78015, g49160, g55002, g14478, g57447, g46697, g45651, g20126, g2357, g28477, g49352, g34878, g63351, g19799, g75851, g61783, g77463, g39907, g7292, g28422, g34776, augustus_masked-scaffold06785-abinit-gene-0.1, g40929, g51552,
g45771, g1994, g32524, g41553, g37792, maker-scaffold03299-augustus-gene-0.25, g26428, g34377, g78246, g54670, augustus_masked-scaffold34566-abinit-gene-0.0, maker-scaffold00047-snap-gene-1.38, g29993, g34062, augustus_masked-scaffold00661-abinit-gene-0.9, g11173, g11533, maker-scaffold04626-augustus-gene-0.2, g22965, g38713, g7240, augustus_masked-scaffold11849-abinit-gene-0.0, g4611, g55352, maker-scaffold01045-augustus-gene-0.32,
g29332, g27280, maker-scaffold07876-augustus-gene-0.11, g4561, maker-scaffold00300-augustus-gene-0.25, g5936, g56247, g38766, g998, g41767, g62438, snap_masked-scaffold00746-abinit-gene-0.29, g37670, g19867, maker-scaffold02203-augustus-gene-0.24, maker-scaffold04250-snap-gene-0.26, g46896, g4431, snap_masked-scaffold15745-abinit-gene-0.4, augustus_masked-scaffold00834-abinit-gene-0.1, augustus_masked-scaffold00429-abinit-gene-1.6, g22436, g17700, g33859, g5208,
g16335, g38055, g36385, g57448, g11909, g45717, maker-scaffold00436-augustus-gene-0.32, maker-scaffold14142-augustus-gene-0.6, augustus_masked-scaffold03659-abinit-gene-0.8, g67999, g24297, snap_masked-scaffold01347-abinit-gene-0.20, g42703, g7001, augustus_masked-scaffold14399-abinit-gene-0.1, g13115, g67936, snap_masked-scaffold02102-abinit-gene-0.18, g79845, g7011, g77102, g57393, g4400, augustus_masked-scaffold02529-abinit-gene-0.2, maker-scaffold01930-augustus-gene-0.26,
g13571, g32425, g6826, g45121, g55773, g27153, g67292, g11884, g22790, g46985, g76221, snap_masked-scaffold05909-abinit-gene-0.10, g79006, g43052, g5136, maker-scaffold00478-snap-gene-1.15, g7035, snap_masked-scaffold10462-abinit-gene-0.2, maker-scaffold06572-augustus-gene-0.6, g44522, maker-scaffold01377-augustus-gene-0.27, g48092, g63474, augustus_masked-scaffold01038-abinit-gene-0.4, augustus_masked-scaffold00739-abinit-gene-0.17,
g2193, g9887, maker-scaffold12260-augustus-gene-0.4, g19872, g60272, g72845, g78245, g10239, maker-scaffold03688-snap-gene-0.20, maker-scaffold13718-augustus-gene-0.8, g77622, g4955, g22380, maker-scaffold16284-augustus-gene-0.3, g68073, augustus_masked-scaffold00639-abinit-gene-0.2, maker-scaffold01981-augustus-gene-0.26, g75850, maker-scaffold22165-snap-gene-0.2, g19077, g24697, g44537, g56669, g17393, g7309,
g64463, maker-scaffold01214-augustus-gene-0.34, augustus_masked-scaffold01703-abinit-gene-0.7, maker-scaffold10700-augustus-gene-0.4, augustus_masked-scaffold11251-abinit-gene-0.1, g34300, maker-scaffold00143-augustus-gene-0.31, g43966, g60146, maker-scaffold04325-augustus-gene-0.6, snap_masked-scaffold05972-abinit-gene-0.7, maker-scaffold12898-augustus-gene-0.7, g69668, g23076, g28451, g20913, g28378, g78319, g35307, g80182, g19922, maker-scaffold00281-augustus-gene-0.33, g23171, g41319, g24191,
maker-scaffold00414-snap-gene-0.36, maker-scaffold01782-augustus-gene-0.24, g6072, g24811, g79294, g14622, maker-scaffold02119-snap-gene-0.34, g65322, g4368, g36541, g59842, maker-scaffold00361-augustus-gene-0.20, maker-scaffold04733-augustus-gene-0.9, snap_masked-scaffold04062-abinit-gene-0.11, g15071, g13716, g41558, maker-scaffold01721-augustus-gene-0.22, g11167, augustus_masked-scaffold03811-abinit-gene-0.7, g46188, snap_masked-scaffold05308-abinit-gene-0.14, g47866, g2484, g48521,
g12385, g36059, maker-scaffold30729-augustus-gene-0.0, g23073, g41824, g36816, g25014, maker-scaffold04549-augustus-gene-0.3, g21028, maker-scaffold09312-snap-gene-0.15, maker-scaffold08520-snap-gene-0.8, g36608, g30873, maker-scaffold10218-snap-gene-0.8, g59705, g9180, g53401, maker-scaffold00695-augustus-gene-0.32, g5713, g76858, g34720, g9668, g66191, maker-scaffold05216-augustus-gene-0.13, g36146,
g20684, g57146, maker-scaffold02863-snap-gene-0.18, g72132, augustus_masked-scaffold22207-abinit-gene-0.2, snap_masked-scaffold17538-abinit-gene-0.1, g20671, augustus_masked-scaffold06785-abinit-gene-0.3, maker-scaffold10425-snap-gene-0.9, g24737, g59886, maker-scaffold07068-augustus-gene-0.13, g18563, g30147, g75897, g25144, g55878, snap_masked-scaffold03913-abinit-gene-0.13, maker-scaffold12086-snap-gene-0.14, g11356, augustus_masked-scaffold09838-abinit-gene-0.1, maker-scaffold05944-augustus-gene-0.24, g12961, maker-scaffold02544-snap-gene-0.22, g17049,
g64324, g49812, g5784, g49735, maker-scaffold00235-augustus-gene-0.27, maker-scaffold02916-augustus-gene-0.19, maker-scaffold16869-augustus-gene-0.6, g4854, g13171, g47609, g22907, g49796, g8827, g27100, maker-scaffold20276-augustus-gene-0.5, g56004, g30906, maker-scaffold00988-augustus-gene-0.38, g35357, maker-scaffold00506-augustus-gene-0.28, g56392, g7181, g10114, g57894, maker-scaffold08050-snap-gene-0.9,
g51673, g70584, g12170, g27613, g12878, g16813, g69327, maker-scaffold04889-augustus-gene-0.25, maker-scaffold04311-augustus-gene-0.23, g76834, g66946, g53844, g18895, maker-scaffold07630-augustus-gene-0.9, g11754, g53222, augustus_masked-scaffold06153-abinit-gene-0.4, maker-scaffold01645-augustus-gene-0.32, g69358, g21311, maker-scaffold01155-snap-gene-0.34, g34942, g62420, g49408, maker-scaffold11263-augustus-gene-0.3,
g11860, g8561, g18734, maker-scaffold03486-augustus-gene-0.14, g3780, g19342, g54174, g60457, g1496, g18733, maker-scaffold02482-snap-gene-0.18, g38532, g43767, g36821, g45465, g43589, g33392, snap_masked-scaffold00674-abinit-gene-0.19, maker-scaffold07918-snap-gene-0.10, augustus_masked-scaffold14844-abinit-gene-0.0, g64657, maker-scaffold04757-snap-gene-0.18, g43209, g44177, g52450,
g29891
